Pathway: Purine metabolism - Halotalea alkalilenta
KEGG pathway haa00230
Organism: Halotalea alkalilenta (Prokaryotes > Bacteria > other Gammaproteobacteria > Halotalea)
The steps and any description are KEGG's general ones. This genome's genes are matched to them by orthology.
Only part of this genome's gene assignments is listed here.
Class: Metabolism > Nucleotide metabolism

[De novo purine biosynthesis, PRPP + glutamine => IMP (module M00048, complete in this genome)]
1. 5-Phospho-alpha-D-ribose 1-diphosphate + L-Glutamine => 5-Phosphoribosylamine. 5-Phosphoribosylamine + Diphosphate + L-Glutamate <=> L-Glutamine + 5-Phospho-alpha-D-ribose 1-diphosphate + H2O (R01072, EC 2.4.2.14). Catalysed by amidophosphoribosyltransferase: A5892_10280.
2. 5-Phosphoribosylamine => 5'-Phosphoribosylglycinamide. ATP + 5-Phosphoribosylamine + Glycine <=> ADP + Orthophosphate + 5'-Phosphoribosylglycinamide (R04144, EC 6.3.4.13). Catalysed by phosphoribosylamine---glycine ligase: A5892_14685.
3. 5'-Phosphoribosylglycinamide => 5'-Phosphoribosyl-N-formylglycinamide. 10-Formyltetrahydrofolate + 5'-Phosphoribosylglycinamide <=> Tetrahydrofolate + 5'-Phosphoribosyl-N-formylglycinamide (R04325, EC 2.1.2.2). Catalysed by phosphoribosylglycinamide formyltransferase 1: A5892_09275.
4. 5'-Phosphoribosyl-N-formylglycinamide => 2-(Formamido)-N1-(5'-phosphoribosyl)acetamidine. ATP + 5'-Phosphoribosyl-N-formylglycinamide + L-Glutamine + H2O <=> ADP + Orthophosphate + 2-(Formamido)-N1-(5'-phosphoribosyl)acetamidine + L-Glutamate (R04463, EC 6.3.5.3). Catalysed by phosphoribosylformylglycinamidine synthase: A5892_16265.
5. 2-(Formamido)-N1-(5'-phosphoribosyl)acetamidine => Aminoimidazole ribotide. ATP + 2-(Formamido)-N1-(5'-phosphoribosyl)acetamidine <=> ADP + Orthophosphate + Aminoimidazole ribotide (R04208, EC 6.3.3.1). Catalysed by phosphoribosylformylglycinamidine cyclo-ligase: A5892_09280.
6. Aminoimidazole ribotide => 5-Carboxyamino-1-(5-phospho-D-ribosyl)imidazole. ATP + Aminoimidazole ribotide + HCO3- <=> ADP + Orthophosphate + 5-Carboxyamino-1-(5-phospho-D-ribosyl)imidazole (R07404, EC 6.3.4.18). Catalysed by 5-(carboxyamino)imidazole ribonucleotide synthase: A5892_04660.
7. 5-Carboxyamino-1-(5-phospho-D-ribosyl)imidazole <=> 1-(5-Phospho-D-ribosyl)-5-amino-4-imidazolecarboxylate (R07405, EC 5.4.99.18). Catalysed by 5-(carboxyamino)imidazole ribonucleotide mutase: A5892_04665.
8. 1-(5-Phospho-D-ribosyl)-5-amino-4-imidazolecarboxylate <=> 1-(5'-Phosphoribosyl)-5-amino-4-(N-succinocarboxamide)-imidazole. ATP + 1-(5-Phospho-D-ribosyl)-5-amino-4-imidazolecarboxylate + L-Aspartate <=> ADP + Orthophosphate + 1-(5'-Phosphoribosyl)-5-amino-4-(N-succinocarboxamide)-imidazole (R04591, EC 6.3.2.6). Catalysed by phosphoribosylaminoimidazole-succinocarboxamide synthase: A5892_16110.
9. 1-(5'-Phosphoribosyl)-5-amino-4-(N-succinocarboxamide)-imidazole <=> 1-(5'-Phosphoribosyl)-5-amino-4-imidazolecarboxamide. 1-(5'-Phosphoribosyl)-5-amino-4-(N-succinocarboxamide)-imidazole <=> Fumarate + 1-(5'-Phosphoribosyl)-5-amino-4-imidazolecarboxamide (R04559, EC 4.3.2.2). Catalysed by adenylosuccinate lyase: A5892_15425.
10. 1-(5'-Phosphoribosyl)-5-amino-4-imidazolecarboxamide => 1-(5'-Phosphoribosyl)-5-formamido-4-imidazolecarboxamide. 10-Formyltetrahydrofolate + 1-(5'-Phosphoribosyl)-5-amino-4-imidazolecarboxamide <=> Tetrahydrofolate + 1-(5'-Phosphoribosyl)-5-formamido-4-imidazolecarboxamide (R04560, EC 2.1.2.3). Catalysed by phosphoribosylaminoimidazolecarboxamide formyltransferase / IMP cyclohydrolase: purH (A5892_10630).
11. 1-(5'-Phosphoribosyl)-5-formamido-4-imidazolecarboxamide <=> IMP. IMP + H2O <=> 1-(5'-Phosphoribosyl)-5-formamido-4-imidazolecarboxamide (R01127, EC 3.5.4.10). Catalysed by phosphoribosylaminoimidazolecarboxamide formyltransferase / IMP cyclohydrolase: purH.

[Adenine ribonucleotide degradation, AMP => Urate (module M00958, complete in this genome)]
1. AMP => IMP. Reaction R00181.
2. IMP => Inosine. IMP + H2O <=> Inosine + Orthophosphate (R01126, EC 3.1.3.5). Catalysed by 5'-nucleotidase: A5892_01225; 5'-nucleotidase: A5892_01700; 5'/3'-nucleotidase: A5892_02480, A5892_17005; 5'-nucleotidase / UDP-sugar diphosphatase: ushA (A5892_01470).
3. From the substrate of step 1: AMP => Adenosine. AMP + H2O <=> Adenosine + Orthophosphate (R00183, EC 3.1.3.5). Catalysed by 5'-nucleotidase: A5892_01225; 5'-nucleotidase: A5892_01700; 5'/3'-nucleotidase: A5892_02480, A5892_17005; 5'-nucleotidase / UDP-sugar diphosphatase: ushA.
4. Adenosine => Inosine. Adenosine + H2O <=> Inosine + Ammonia (R01560, EC 3.5.4.4). Catalysed by purine-nucleoside/S-methyl-5'-thioadenosine phosphorylase / adenosine deaminase: A5892_19095.
5. Inosine <=> Hypoxanthine. Inosine + Orthophosphate <=> Hypoxanthine + alpha-D-Ribose 1-phosphate (R01863, EC 2.4.2.1). Catalysed by purine-nucleoside phosphorylase: deoD (A5892_09630); purine-nucleoside/S-methyl-5'-thioadenosine phosphorylase / adenosine deaminase: A5892_19095; purine/pyrimidine-nucleoside phosphorylase: A5892_05040.
6. Hypoxanthine => Xanthine. Hypoxanthine + NAD+ + H2O <=> Xanthine + NADH + H+ (R01768, EC 1.17.1.4). Catalysed by xanthine dehydrogenase YagR molybdenum-binding subunit: A5892_04930; xanthine dehydrogenase YagS FAD-binding subunit: A5892_04925; xanthine dehydrogenase small subunit: A5892_11475; xanthine dehydrogenase large subunit: A5892_11470.
7. Xanthine => Urate. Xanthine + NAD+ + H2O <=> Urate + NADH + H+ (R02103, EC 1.17.1.4). Catalysed by xanthine dehydrogenase YagR molybdenum-binding subunit: A5892_04930; xanthine dehydrogenase YagS FAD-binding subunit: A5892_04925; xanthine dehydrogenase small subunit: A5892_11475; xanthine dehydrogenase large subunit: A5892_11470.

[Guanine ribonucleotide biosynthesis, IMP => GDP,GTP (module M00050, complete in this genome)]
1. IMP => Xanthosine 5'-phosphate. IMP + NAD+ + H2O <=> Xanthosine 5'-phosphate + NADH + H+ (R01130, EC 1.1.1.205). Catalysed by IMP dehydrogenase: A5892_06945.
2. Xanthosine 5'-phosphate => GMP. ATP + Xanthosine 5'-phosphate + Ammonia <=> AMP + Diphosphate + GMP (R01230, EC 6.3.5.2). Catalysed by GMP synthase (glutamine-hydrolysing): guaA (A5892_06950). Alternatively: ATP + Xanthosine 5'-phosphate + L-Glutamine + H2O <=> AMP + Diphosphate + GMP + L-Glutamate (R01231, EC 6.3.5.2). Catalysed by GMP synthase (glutamine-hydrolysing): guaA.
3. GMP <=> GDP. ATP + GMP <=> ADP + GDP (R00332, EC 2.7.4.8). Catalysed by guanylate kinase: gmk (A5892_01935).
4. GDP <=> GTP. ATP + GDP <=> ADP + GTP (R00330, EC 2.7.4.6). Catalysed by nucleoside-diphosphate kinase: A5892_17340.

[Adenine ribonucleotide biosynthesis, IMP => ADP,ATP (module M00049, complete in this genome)]
1. IMP => N6-(1,2-Dicarboxyethyl)-AMP. GTP + IMP + L-Aspartate <=> GDP + Orthophosphate + N6-(1,2-Dicarboxyethyl)-AMP (R01135, EC 6.3.4.4). Catalysed by adenylosuccinate synthase: A5892_07990.
2. N6-(1,2-Dicarboxyethyl)-AMP => AMP. N6-(1,2-Dicarboxyethyl)-AMP <=> Fumarate + AMP (R01083, EC 4.3.2.2). Catalysed by adenylosuccinate lyase: A5892_15425.
3. AMP <=> ADP. ATP + AMP <=> 2 ADP (R00127, EC 2.7.4.3). Catalysed by adenylate kinase: A5892_16055.
4. ADP <=> ATP. ATP + NDP <=> ADP + Nucleoside triphosphate (R00331, EC 2.7.4.6). Catalysed by nucleoside-diphosphate kinase: A5892_17340.

[Deoxyribonucleotide biosynthesis, ADP/GDP/CDP/UDP => dATP/dGTP/dCTP/dUTP (module M00053, complete in this genome)]
1. ADP => dADP. dADP + Thioredoxin disulfide + H2O <=> Thioredoxin + ADP (R02017, EC 1.17.4.1). Catalysed by ribonucleoside-diphosphate reductase alpha chain: A5892_00575, A5892_01440; ribonucleoside-diphosphate reductase beta chain: A5892_00570.
2. dADP <=> dATP. ATP + dADP <=> ADP + dATP (R01137, EC 2.7.4.6). Catalysed by nucleoside-diphosphate kinase: A5892_17340.
3. New starting compound: GDP => dGDP. dGDP + Thioredoxin disulfide + H2O <=> GDP + Thioredoxin (R02019, EC 1.17.4.1). Catalysed by ribonucleoside-diphosphate reductase alpha chain: A5892_00575, A5892_01440; ribonucleoside-diphosphate reductase beta chain: A5892_00570.
4. dGDP <=> dGTP. ATP + dGDP <=> ADP + dGTP (R01857, EC 2.7.4.6). Catalysed by nucleoside-diphosphate kinase: A5892_17340.
5. New starting compound: CDP => dCDP. dCDP + Thioredoxin disulfide + H2O <=> Thioredoxin + CDP (R02024, EC 1.17.4.1). Catalysed by ribonucleoside-diphosphate reductase alpha chain: A5892_00575, A5892_01440; ribonucleoside-diphosphate reductase beta chain: A5892_00570.
6. dCDP => dCTP. ATP + dCDP <=> ADP + dCTP (R02326, EC 2.7.4.6). Catalysed by nucleoside-diphosphate kinase: A5892_17340.
7. New starting compound: UDP => dUDP. dUDP + Thioredoxin disulfide + H2O <=> Thioredoxin + UDP (R02018, EC 1.17.4.1). Catalysed by ribonucleoside-diphosphate reductase alpha chain: A5892_00575, A5892_01440; ribonucleoside-diphosphate reductase beta chain: A5892_00570.
8. dUDP => dUTP. ATP + dUDP <=> ADP + dUTP (R02331, EC 2.7.4.6). Catalysed by nucleoside-diphosphate kinase: A5892_17340.

[Guanine ribonucleotide degradation, GMP => Urate (module M00959, complete in this genome)]
1. GMP => Guanosine. GMP + H2O <=> Guanosine + Orthophosphate (R01227, EC 3.1.3.5). Catalysed by 5'-nucleotidase: A5892_01225; 5'-nucleotidase: A5892_01700; 5'/3'-nucleotidase: A5892_02480, A5892_17005; 5'-nucleotidase / UDP-sugar diphosphatase: ushA.
2. Guanosine <=> Guanine. Guanosine + Orthophosphate <=> Guanine + alpha-D-Ribose 1-phosphate (R02147, EC 2.4.2.1). Catalysed by purine-nucleoside phosphorylase: deoD; purine-nucleoside/S-methyl-5'-thioadenosine phosphorylase / adenosine deaminase: A5892_19095; purine/pyrimidine-nucleoside phosphorylase: A5892_05040.
3. Guanine => Xanthine. Guanine + H2O <=> Xanthine + Ammonia (R01676, EC 3.5.4.3). Catalysed by guanine deaminase: A5892_11460.
4. Xanthine => Urate. Reaction R02103 (A5892_04930, A5892_04925, A5892_11475, A5892_11470), as in step 7 of module M00958.

[Purine degradation, xanthine => urea (module M00546, partly present)]
1. Xanthine => Urate. Reaction R02103 (A5892_04930, A5892_04925, A5892_11475, A5892_11470), as in step 7 of module M00958.
2. Urate => 5-Hydroxyisourate. Urate + NADH + H+ + Oxygen <=> 5-Hydroxyisourate + NAD+ + H2O (R09514, EC 1.14.13.113). Catalysed by FAD-dependent urate hydroxylase: A5892_01090; FAD-dependent urate hydroxylase: A5892_03615.
3. 5-Hydroxyisourate => 5-Hydroxy-2-oxo-4-ureido-2,5-dihydro-1H-imidazole-5-carboxylate. 5-Hydroxyisourate + H2O <=> 5-Hydroxy-2-oxo-4-ureido-2,5-dihydro-1H-imidazole-5-carboxylate (R06601, EC 3.5.2.17). Catalysed by 5-hydroxyisourate hydrolase: A5892_11455.
4. 5-Hydroxy-2-oxo-4-ureido-2,5-dihydro-1H-imidazole-5-carboxylate => (S)-Allantoin. 5-Hydroxy-2-oxo-4-ureido-2,5-dihydro-1H-imidazole-5-carboxylate <=> (S)-Allantoin + CO2 (R06604, EC 4.1.1.97). Catalysed by 2-oxo-4-hydroxy-4-carboxy-5-ureidoimidazoline decarboxylase: A5892_11450.
5. (S)-Allantoin <=> Allantoate. (S)-Allantoin + H2O <=> Allantoate (R02425, EC 3.5.2.5). Catalysed by allantoinase: A5892_11510.
6. Allantoate <=> Urea. Reaction R02422.

[Further reactions]
* D-Ribose 5-phosphate => 5-Phospho-alpha-D-ribose 1-diphosphate. ATP + D-Ribose 5-phosphate <=> AMP + 5-Phospho-alpha-D-ribose 1-diphosphate (R01049, EC 2.7.6.1). Catalysed by ribose-phosphate pyrophosphokinase: A5892_08325.
* 1-(5'-Phosphoribosyl)-5-amino-4-imidazolecarboxamide <=> 5-Amino-4-imidazolecarboxyamide. 1-(5'-Phosphoribosyl)-5-amino-4-imidazolecarboxamide + Diphosphate <=> 5-Amino-4-imidazolecarboxyamide + 5-Phospho-alpha-D-ribose 1-diphosphate (R04378, EC 2.4.2.7). Catalysed by adenine phosphoribosyltransferase: A5892_09375.
* AMP => Adenine. AMP + H2O <=> Adenine + D-Ribose 5-phosphate (R00182, EC 3.2.2.4). Catalysed by pyrimidine/purine-5'-nucleotide nucleosidase: A5892_11585.
* Adenine => Hypoxanthine. Adenine + H2O <=> Hypoxanthine + Ammonia (R01244, EC 3.5.4.2). Catalysed by adenine deaminase: A5892_13415.
* Hypoxanthine => IMP. IMP + Diphosphate <=> Hypoxanthine + 5-Phospho-alpha-D-ribose 1-diphosphate (R01132, EC 2.4.2.8). Catalysed by hypoxanthine phosphoribosyltransferase: A5892_11060.
* Adenine <=> Deoxyadenosine. Deoxyadenosine + Orthophosphate <=> Adenine + 2-Deoxy-D-ribose 1-phosphate (R02557, EC 2.4.2.1). Catalysed by purine-nucleoside phosphorylase: deoD.
* dAMP <=> dADP. ATP + dAMP <=> ADP + dADP (R01547, EC 2.7.4.3). Catalysed by adenylate kinase: A5892_16055.
* dAMP <=> Deoxyadenosine. dAMP + H2O <=> Deoxyadenosine + Orthophosphate (R02088, EC 3.1.3.5). Catalysed by 5'-nucleotidase: A5892_01225; 5'-nucleotidase: A5892_01700; 5'/3'-nucleotidase: A5892_02480, A5892_17005; 5'-nucleotidase / UDP-sugar diphosphatase: ushA.
* Deoxyinosine <=> Hypoxanthine. Deoxyinosine + Orthophosphate <=> Hypoxanthine + 2-Deoxy-D-ribose 1-phosphate (R02748, EC 2.4.2.1). Catalysed by purine-nucleoside phosphorylase: deoD.
* AMP <=> Adenine. AMP + Diphosphate <=> Adenine + 5-Phospho-alpha-D-ribose 1-diphosphate (R00190, EC 2.4.2.7). Catalysed by adenine phosphoribosyltransferase: A5892_09375.
* Adenosine <=> Adenine. Adenosine + Orthophosphate <=> Adenine + alpha-D-Ribose 1-phosphate (R01561, EC 2.4.2.1). Catalysed by purine-nucleoside phosphorylase: deoD; purine-nucleoside/S-methyl-5'-thioadenosine phosphorylase / adenosine deaminase: A5892_19095; purine/pyrimidine-nucleoside phosphorylase: A5892_05040.
* Xanthine => Xanthosine 5'-phosphate. Xanthosine 5'-phosphate + Diphosphate <=> Xanthine + 5-Phospho-alpha-D-ribose 1-diphosphate (R02142, EC 2.4.2.22, 2.4.2.8). Catalysed by hypoxanthine phosphoribosyltransferase: A5892_11060; xanthine phosphoribosyltransferase: A5892_09380.
* Xanthosine 5'-phosphate => Xanthosine. Xanthosine 5'-phosphate + H2O <=> Xanthosine + Orthophosphate (R02719, EC 3.1.3.5). Catalysed by 5'-nucleotidase: A5892_01225; 5'-nucleotidase: A5892_01700; 5'/3'-nucleotidase: A5892_02480, A5892_17005; 5'-nucleotidase / UDP-sugar diphosphatase: ushA.
* Xanthosine <=> Xanthine. Xanthosine + Orthophosphate <=> Xanthine + alpha-D-Ribose 1-phosphate (R02297, EC 2.4.2.1). Catalysed by purine-nucleoside phosphorylase: deoD; purine/pyrimidine-nucleoside phosphorylase: A5892_05040.
* (S)-Allantoin <=> (R)(-)-Allantoin (R03925, EC 5.1.99.3). Catalysed by allantoin racemase: A5892_11515.
* Allantoate => (S)-Ureidoglycine. Allantoate + H2O <=> (S)-Ureidoglycine + Ammonia + CO2 (R02423, EC 3.5.3.9). Catalysed by allantoate deiminase: A5892_11445.
* (S)-Ureidoglycolate => Oxalureate. (S)-Ureidoglycolate + NAD+ <=> Oxalureate + NADH + H+ (R02935, EC 1.1.1.350). Catalysed by ureidoglycolate dehydrogenase (NAD+): A5892_02585.
* Oxamate => Oxalate + Ammonia. Oxamate + H2O <=> Oxalate + Ammonia (R11617, EC 3.5.1.126). Catalysed by oxamate amidohydrolase: A5892_18350.
* (S)-Ureidoglycolate => Oxalureate. (S)-Ureidoglycolate + NADP+ <=> Oxalureate + NADPH + H+ (R02936, EC 1.1.1.154). Catalysed by ureidoglycolate dehydrogenase (NAD+): A5892_02585.
* (S)-Ureidoglycine => Glycine + Oxalureate. (S)-Ureidoglycine + Glyoxylate <=> Glycine + Oxalureate (R10908, EC 2.6.1.112). Catalysed by (S)-ureidoglycine---glyoxylate transaminase: A5892_11440.
* P1,P4-Bis(5'-adenosyl)tetraphosphate => ADP. P1,P4-Bis(5'-adenosyl)tetraphosphate + H2O <=> 2 ADP (R00125, EC 3.6.1.41). Catalysed by bis(5'-nucleosyl)-tetraphosphatase (symmetrical): A5892_14585.
* ATP => AMP. ATP + H2O <=> AMP + Diphosphate (R00087, EC 3.6.1.9). Catalysed by nucleoside triphosphate diphosphatase: A5892_11375.
* 3',5'-Cyclic AMP => AMP. 3',5'-Cyclic AMP + H2O <=> AMP (R00191, EC 3.1.4.53). Catalysed by 3',5'-cyclic-AMP phosphodiesterase: A5892_07400.
* Guanine => GMP. GMP + Diphosphate <=> Guanine + 5-Phospho-alpha-D-ribose 1-diphosphate (R01229, EC 2.4.2.22, 2.4.2.8). Catalysed by hypoxanthine phosphoribosyltransferase: A5892_11060; xanthine phosphoribosyltransferase: A5892_09380.
* dGTP => dGMP. dGTP + H2O <=> dGMP + Diphosphate (R01855, EC 3.6.1.-). Catalysed by XTP/dITP diphosphohydrolase: A5892_02355.
* dGMP <=> Deoxyguanosine. dGMP + H2O <=> Deoxyguanosine + Orthophosphate (R01968, EC 3.1.3.5). Catalysed by 5'-nucleotidase: A5892_01225; 5'-nucleotidase: A5892_01700; 5'/3'-nucleotidase: A5892_02480, A5892_17005; 5'-nucleotidase / UDP-sugar diphosphatase: ushA.
* dGMP <=> dGDP. ATP + dGMP <=> ADP + dGDP (R02090, EC 2.7.4.8). Catalysed by guanylate kinase: gmk.
* N6-Succino-2-amino-2'-deoxyadenylate => dZMP. N6-Succino-2-amino-2'-deoxyadenylate <=> dZMP + Fumarate (R12851, EC 4.3.2.2). Catalysed by adenylosuccinate lyase: A5892_15425.
* dZMP => dZDP. dZMP + ATP <=> dZDP + ADP (R12852, EC 2.7.4.8). Catalysed by guanylate kinase: gmk.
* dZDP => dZTP. dZDP + ATP <=> dZTP + ADP (R12853, EC 2.7.4.6). Catalysed by nucleoside-diphosphate kinase: A5892_17340.
* Deoxyguanosine <=> Guanine. Deoxyguanosine + Orthophosphate <=> Guanine + 2-Deoxy-D-ribose 1-phosphate (R01969, EC 2.4.2.1). Catalysed by purine-nucleoside phosphorylase: deoD.
* dGTP => Deoxyguanosine. dGTP + H2O <=> Deoxyguanosine + Triphosphate (R01856, EC 3.1.5.1). Catalysed by dGTPase: A5892_00925.
* GTP => GMP. GTP + H2O <=> GMP + Diphosphate (R00426, EC 3.6.1.9). Catalysed by nucleoside triphosphate diphosphatase: A5892_11375.
* GTP => Guanosine 3'-diphosphate 5'-triphosphate. ATP + GTP <=> AMP + Guanosine 3'-diphosphate 5'-triphosphate (R00429, EC 2.7.6.5). Catalysed by GTP pyrophosphokinase: relA (A5892_11370); GTP diphosphokinase / guanosine-3',5'-bis(diphosphate) 3'-diphosphatase: A5892_01945.
* Guanosine 3'-diphosphate 5'-triphosphate <=> Guanosine 3',5'-bis(diphosphate). Guanosine 3'-diphosphate 5'-triphosphate + H2O <=> Guanosine 3',5'-bis(diphosphate) + Orthophosphate (R03409, EC 3.6.1.11, 3.6.1.40). Catalysed by exopolyphosphatase / guanosine-5'-triphosphate,3'-diphosphate pyrophosphatase: A5892_09130.
* Guanosine 3',5'-bis(diphosphate) <=> GDP. Guanosine 3',5'-bis(diphosphate) + H2O <=> GDP + Diphosphate (R00336, EC 3.1.7.2). Catalysed by GTP diphosphokinase / guanosine-3',5'-bis(diphosphate) 3'-diphosphatase: A5892_01945.
* IDP <=> ITP. ATP + IDP <=> ADP + ITP (R00722, EC 2.7.4.6). Catalysed by nucleoside-diphosphate kinase: A5892_17340.
* ITP => IMP. ITP + H2O <=> IMP + Diphosphate (R00720, EC 3.6.1.66). Catalysed by XTP/dITP diphosphohydrolase: A5892_02355; nucleoside triphosphate diphosphatase: A5892_11375.
* ADP-ribose => D-Ribose 5-phosphate. ADP-ribose + H2O <=> AMP + D-Ribose 5-phosphate (R01054, EC 3.6.1.13, 3.6.1.-). Catalysed by ADP-ribose diphosphatase: nudF (A5892_07390).
* alpha-D-Ribose 1-phosphate <=> D-Ribose 5-phosphate (R01057, EC 5.4.2.2, 5.4.2.7). Catalysed by phosphoglucomutase: A5892_08490; phosphopentomutase: A5892_09640; phosphomannomutase / phosphoglucomutase: A5892_13730.
* XTP => Xanthosine 5'-phosphate. XTP + H2O <=> Xanthosine 5'-phosphate + Diphosphate (R02720, EC 3.6.1.66). Catalysed by XTP/dITP diphosphohydrolase: A5892_02355.
* dIDP <=> dITP. ATP + dIDP <=> ADP + dITP (R03530, EC 2.7.4.6). Catalysed by nucleoside-diphosphate kinase: A5892_17340.
* dITP => 2'-Deoxyinosine 5'-phosphate. dITP + H2O <=> 2'-Deoxyinosine 5'-phosphate + Diphosphate (R03531, EC 3.6.1.66). Catalysed by XTP/dITP diphosphohydrolase: A5892_02355.
* 3'-AMP => Adenosine. 3'-AMP + H2O <=> Adenosine + Orthophosphate (R01562, EC 3.1.3.6). Catalysed by 5'/3'-nucleotidase: A5892_02480, A5892_17005.
* Guanosine 3'-phosphate => Guanosine. Guanosine 3'-phosphate + H2O <=> Guanosine + Orthophosphate (R02148, EC 3.1.3.6). Catalysed by 5'/3'-nucleotidase: A5892_02480, A5892_17005.
* Sulfate => Adenylyl sulfate. ATP + Sulfate <=> Diphosphate + Adenylyl sulfate (R00529, EC 2.7.7.4). Catalysed by sulfate adenylyltransferase subunit 1: A5892_07410; sulfate adenylyltransferase subunit 2: A5892_07405.

[Modules complete in this genome]
* De novo purine biosynthesis, PRPP + glutamine => IMP (M00048)
* Adenine ribonucleotide biosynthesis, IMP => ADP,ATP (M00049)
* Guanine ribonucleotide biosynthesis, IMP => GDP,GTP (M00050)
* Deoxyribonucleotide biosynthesis, ADP/GDP/CDP/UDP => dATP/dGTP/dCTP/dUTP (M00053)
* PRPP biosynthesis, ribose-5P => PRPP (M00005)
* Guanine ribonucleotide degradation, GMP => Urate (M00959)
* Adenine ribonucleotide degradation, AMP => Urate (M00958)
